One subsystem of AGORA2 Lactobacillus salivarius ERR2221323, a genome-scale metabolic model of Lactobacillus salivarius ERR2221323, version 2.01: 3 reactions and 3 genes.
Reactions are grouped by the subsystem they have in other AGORA2 strains.

- dCMP + H2O + H+ <=> dUMP + Ammonium in the cytoplasm. DCMP Deaminase (EC 3.5.4.12), encoded by ERR2221323.contigs.RAST.CDS.1777. Rhea 22927; KEGG R01663; MetaNetX MNXR97185.
- dUTP + H2O => dUMP + H+ + Diphosphate in the cytoplasm. DUTP Diphosphatase (EC 3.6.1.-, 3.6.1.23, 3.6.1.9), encoded by ERR2221323.contigs.RAST.CDS.1395. Rhea 10251; KEGG R02100; MetaNetX MNXR97822.
- phosphate + Uridine <=> alpha-D-Ribose 1-phosphate + uracil in the cytoplasm. Pyrimidine-Nucleoside Phosphorylase (Uracil) (EC 2.4.2.2, 2.4.2.3), encoded by ERR2221323.contigs.RAST.CDS.393. Rhea 24391; KEGG R01876; MetaNetX MNXR103377.

Genes: ERR2221323.contigs.RAST.CDS.1777, ERR2221323.contigs.RAST.CDS.1395, ERR2221323.contigs.RAST.CDS.393

Subsystem: Pyrimidine catabolism